Organism: Leishmania martiniquensis. Proteins placed by automatic annotation (unreviewed entries).

Sub-pathway: phosphatidylglycerol from CDP-diacylglycerol
Step 1 of 2: CDP-diacylglycerol--glycerol-3-phosphate 1-phosphatidyltransferase (EC 2.7.8.5). Genes: LSCM1_07276 (A0A836I0C8)
  a CDP-1,2-diacyl-sn-glycerol + sn-glycerol 3-phosphate = a 1,2-diacyl-sn-glycero-3-phospho-(1'-sn-glycero-3'-phosphate) + CMP + H(+) [RHEA:12593]

Pathway: phosphatidylglycerol biosynthesis (phospholipid metabolism) in Leishmania martiniquensis.
